Organism: Lineolata rhizophorae. Proteins placed by automatic annotation (unreviewed entries).

Sub-pathway: nicotinate D-ribonucleotide from nicotinate
Step 1 of 1: nicotinate phosphoribosyltransferase (EC 6.3.4.21). Genes: BDY21DRAFT_354488 (A0A6A6NQW7)
  5-phospho-alpha-D-ribose 1-diphosphate + nicotinate + ATP + H2O = nicotinate beta-D-ribonucleotide + ADP + phosphate + diphosphate [RHEA:36163]

Sub-pathway: quinolinate from L-kynurenine
Step 1 of 3: kynurenine 3-monooxygenase (EC 1.14.13.9). Genes: BNA4 (BDY21DRAFT_346198, A0A6A6NZC0)
  L-kynurenine + NADPH + O2 + H(+) = 3-hydroxy-L-kynurenine + NADP(+) + H2O [RHEA:20545]
Step 2 of 3: kynureninase (EC 3.7.1.3). Genes: BNA5 (BDY21DRAFT_293199, A0A6A6NPH5)
  3-hydroxy-L-kynurenine + H2O = 3-hydroxyanthranilate + L-alanine + H(+) [RHEA:25143]
  L-kynurenine + H2O = anthranilate + L-alanine + H(+) [RHEA:16813]
Step 3 of 3: 3-hydroxyanthranilate 3,4-dioxygenase (EC 1.13.11.6). Genes: BNA1 (BDY21DRAFT_337403, A0A6A6P7X5)
  3-hydroxyanthranilate + O2 = (2Z,4Z)-2-amino-3-carboxymuconate 6-semialdehyde [RHEA:17953]

Sub-pathway: nicotinate D-ribonucleotide from quinolinate
Step 1 of 1: nicotinate-nucleotide diphosphorylase (carboxylating) (EC 2.4.2.19). Genes: BDY21DRAFT_300351 (A0A6A6P7Z0)
  nicotinate beta-D-ribonucleotide + CO2 + diphosphate = quinolinate + 5-phospho-alpha-D-ribose 1-diphosphate + 2 H(+) [RHEA:12733]

Sub-pathway: deamido-NAD(+) from nicotinate D-ribonucleotide
Step 1 of 1: nicotinate-nucleotide adenylyltransferase (EC 2.7.7.18); nicotinamide-nucleotide adenylyltransferase (EC 2.7.7.1). Genes: BDY21DRAFT_388375 (A0A6A6NNK5)
  nicotinate beta-D-ribonucleotide + ATP + H(+) = deamido-NAD(+) + diphosphate [RHEA:22860]
  beta-nicotinamide D-ribonucleotide + ATP + H(+) = diphosphate + NAD(+) [RHEA:21360]

Sub-pathway: NAD(+) from deamido-NAD(+) (L-Gln route)
Step 1 of 1: NAD(+) synthase (glutamine-hydrolyzing) (EC 6.3.5.1). Genes: BDY21DRAFT_289192 (A0A6A6NVN9)
  deamido-NAD(+) + L-glutamine + ATP + H2O = L-glutamate + AMP + diphosphate + NAD(+) + H(+) [RHEA:24384]

Pathway: NAD(+) biosynthesis (cofactor biosynthesis) in Lineolata rhizophorae.
